XMP biosynthesis via de novo pathway in Chara braunii

Class: Purine metabolism. Proteins placed by automatic annotation (unreviewed entries).

Sub-pathway: XMP from IMP
Step 1 of 1: IMP dehydrogenase (EC 1.1.1.205). Genes: CBR_g30467 (A0A388LCS6)
  IMP + NAD(+) + H2O = XMP + NADH + H(+) [RHEA:11708]
